Organism: Vibrio cholerae O1 biovar El Tor str. N16961. Proteins placed by automatic annotation (unreviewed entries).

Sub-pathway: L-valine from pyruvate
Step 1 of 4: acetolactate synthase (EC 2.2.1.6). Genes: VC_2483 (Q9KP90), VC_2482 (Q9KP91), VC_0031 (Q9KVV7)
  2 pyruvate + H(+) = (2S)-2-acetolactate + CO2 [RHEA:25249]
Step 4 of 4: branched-chain-amino-acid transaminase (EC 2.6.1.42). Genes: ilvE (VC_0029, Q9KVV9)
  L-leucine + 2-oxoglutarate = 4-methyl-2-oxopentanoate + L-glutamate [RHEA:18321]
  L-valine + 2-oxoglutarate = 3-methyl-2-oxobutanoate + L-glutamate [RHEA:24813]
  L-isoleucine + 2-oxoglutarate = (S)-3-methyl-2-oxopentanoate + L-glutamate [RHEA:24801]

Pathway: L-valine biosynthesis (amino-acid biosynthesis) in Vibrio cholerae O1 biovar El Tor str. N16961.
